FMN biosynthesis in Angiostrongylus costaricensis

Class: Cofactor biosynthesis. Proteins placed by automatic annotation (unreviewed entries).

Other members. Genes: ACOC_LOCUS11125 (A0A0R3PXS2)
